Tetrahydrofolate interconversion in Allobogoriella caseilytica

Class: One-carbon metabolism. Proteins placed by automatic annotation (unreviewed entries).

Member: glycine hydroxymethyltransferase (EC 2.1.2.1). Genes: glyA (EDD31_2056, A0A3N2BEI7)
  (6R)-5,10-methylene-5,6,7,8-tetrahydrofolate + glycine + H2O = (6S)-5,6,7,8-tetrahydrofolate + L-serine [RHEA:15481]
Member: methylenetetrahydrofolate reductase (NADH) (EC 1.5.1.54); methylenetetrahydrofolate reductase [NAD(P)H] (EC 1.5.1.20). Genes: EDD31_2551 (A0A3N2BFV8)
  (6S)-5-methyl-5,6,7,8-tetrahydrofolate + NAD(+) = (6R)-5,10-methylene-5,6,7,8-tetrahydrofolate + NADH + H(+) [RHEA:19821]
Member: methenyltetrahydrofolate cyclohydrolase (EC 3.5.4.9); methylenetetrahydrofolate dehydrogenase (NADP(+)) (EC 1.5.1.5). Genes: folD (EDD31_2057, A0A3N2BEJ6)
  (6R)-5,10-methenyltetrahydrofolate + H2O = (6R)-10-formyltetrahydrofolate + H(+) [RHEA:23700]
  (6R)-5,10-methylene-5,6,7,8-tetrahydrofolate + NADP(+) = (6R)-5,10-methenyltetrahydrofolate + NADPH [RHEA:22812]
